Organism: Mycolicibacterium rhodesiae. Proteins placed by automatic annotation (unreviewed entries).

Sub-pathway: L-leucine from 3-methyl-2-oxobutanoate
Step 1 of 4: 2-isopropylmalate synthase (EC 2.3.3.13). Genes: leuA (BST42_19205, A0A1X0IQW8)
  3-methyl-2-oxobutanoate + acetyl-CoA + H2O = (2S)-2-isopropylmalate + CoA + H(+) [RHEA:21524]
Step 2 of 4: 3-isopropylmalate dehydratase (EC 4.2.1.33). Genes: leuD (BST42_01285, A0A1X0J5Q3), leuC (BST42_01280, A0A1X0J5S0)
  (2R,3S)-3-isopropylmalate = (2S)-2-isopropylmalate [RHEA:32287]
Step 3 of 4: 3-isopropylmalate dehydrogenase (EC 1.1.1.85). Genes: leuB (BST42_01240, A0A1X0J4K4)
  (2R,3S)-3-isopropylmalate + NAD(+) = 4-methyl-2-oxopentanoate + CO2 + NADH [RHEA:32271]
Step 4 of 4: branched-chain-amino-acid transaminase (EC 2.6.1.42). Genes: BST42_24325 (A0A1X0ILE1)
  L-isoleucine + 2-oxoglutarate = (S)-3-methyl-2-oxopentanoate + L-glutamate [RHEA:24801]
  L-valine + 2-oxoglutarate = 3-methyl-2-oxobutanoate + L-glutamate [RHEA:24813]
  L-leucine + 2-oxoglutarate = 4-methyl-2-oxopentanoate + L-glutamate [RHEA:18321]

Pathway: L-leucine biosynthesis (amino-acid biosynthesis) in Mycolicibacterium rhodesiae.
